# Acyl-CoA wax alcohol acyltransferase 1 (CG1942, UniProt Q7K1C2)

Organism: Drosophila melanogaster
EC: 2.3.1.-

## Reactions catalysed
11-cis-Retinol + Acetyl-CoA => Retinyl palmitate + Coenzyme A
Vitamin A + Acetyl-CoA => Retinyl ester + Coenzyme A